Glyoxylate and dicarboxylate metabolism - Thermus brevis PS18
KEGG pathway tbf00630
Organism: Thermus brevis PS18
Derived from the reference map by orthology, which does not show that the pathway is active here.
Only part of this genome's gene assignments is listed here.
Class: Metabolism > Carbohydrate metabolism

[Reactions]
* Glyoxylate + L-Glutamate => 2-Oxoglutarate + Glycine. Glycine + 2-Oxoglutarate <=> Glyoxylate + L-Glutamate (R00372, EC 2.6.1.-). Catalysed by 2-aminoadipate transaminase: lysN (KQ693_05525).
* Glyoxylate => Glycine. L-Alanine + Glyoxylate <=> Pyruvate + Glycine (R00369, EC 2.6.1.-). Catalysed by 2-aminoadipate transaminase: lysN.
* Glycine => Ammonia. Glycine + Tetrahydrofolate + NAD+ <=> 5,10-Methylenetetrahydrofolate + Ammonia + CO2 + NADH + H+ (R01221, EC 1.4.1.27). Catalysed by dihydrolipoyl dehydrogenase: lpdA (KQ693_03770), lpdA (KQ693_03935); glycine cleavage system T protein (aminomethyltransferase): gcvT (KQ693_06335).
* Isocitrate => Glyoxylate. Isocitrate <=> Succinate + Glyoxylate (R00479, EC 4.1.3.1). Catalysed by isocitrate/methylisocitrate lyase: aceA (KQ693_04445).
* N-Formylderivatives => Formate. 10-Formyltetrahydrofolate + H2O <=> Formate + Tetrahydrofolate (R00944, EC 3.5.1.10). Catalysed by formyltetrahydrofolate deformylase: purU (KQ693_05215).

[Modules complete in this genome]
* Glyoxylate cycle (M00012)
